MapMan bin: Plant reproduction > gametogenesis > male gametophyt
Species: Beta vulgaris subsp. vulgaris
Database: MapMan bin assignment (MapMan store resource 534)
Identifier: 28.2.2
Parent bin: Plant reproduction > gametogenesis
Child terms with annotated genes: Plant reproduction > gametogenesis > male gametophyt > regulatory protein (DAZ) (1); Plant reproduction > gametogenesis > male gametophyt > regulatory protein (DUO3) (1); Plant reproduction > gametogenesis > male gametophyt > E3 ubiquitin protein ligase (APD) (2)

Plant reproduction > gametogenesis > male gametophyt > regulatory protein (DAZ) (1):
bv9_212520_jnkc

Plant reproduction > gametogenesis > male gametophyt > regulatory protein (DUO3) (1):
bv4_087590_gzac

Plant reproduction > gametogenesis > male gametophyt > E3 ubiquitin protein ligase (APD) (2):
- bv5_102700_yhxg
- bv7_172140_dekw
